# RNA polymerase - Ehrlichia japonica
KEGG pathway ehh03020
Organism: Ehrlichia japonica (Prokaryotes > Bacteria > Alphaproteobacteria > Ehrlichia)
Projected from a reference pathway through KEGG orthologs, so not all of it need apply to this organism.
Class: Genetic Information Processing > Transcription

Genes:
rpoA (EHF_0379): DNA-directed RNA polymerase subunit alpha [K03040; EC 2.7.7.6]
rpoB (EHF_0827): DNA-directed RNA polymerase subunit beta [K03043; EC 2.7.7.6]
rpoC (EHF_0826): DNA-directed RNA polymerase subunit beta' [K03046; EC 2.7.7.6]
rpoZ (EHF_0701): DNA-directed RNA polymerase subunit omega [K03060; EC 2.7.7.6]
